PLCD4
Organism: Homo sapiens
Evidence: text mining, prediction, high-throughput screens or automatic expansion of pathway diagrams; not curated as such by hand
Identifier: Q9BRC7
Protein name: 1-phosphatidylinositol 4,5-bisphosphate phosphodiesterase delta-4

Text-mined or predicted regulation:
- Transcription factors without a cited paper, each regulates transcription of PLCD4: CTCF, E2F1, GATA2, HNF4A, STAT1 [PAZAR, DoRothEA confidence D]